One subsystem of 2607663.3 (emmamglass/ProbioticsAndWomensHealth), a genome-scale metabolic model of Yersinia canariae: 25 reactions and 7 genes.
The model file names no subsystems; reactions are grouped by the subsystem or pathway that their identifiers have in BiGG, VMH, KEGG or MetaCyc, so a group may be only a fragment of its pathway.
The model names genes by KEGG entries, such as yca:F0T03_01360. These are probably homologs, not this organism's own genes.

1. 3-ketoacyl-CoA thiolase, EC 2.3.1.16
   3-Oxododecanoyl-CoA + CoA ⇌ Acetyl-CoA + Decanoyl-CoA  (cytosol)
   Genes: yca:F0T03_01360 or yca:F0T03_07335

2. Acetyl-Coa C-Acyltransferase, Putative / 3-Ketoacyl-Coa Thiolase, Putative, EC 2.3.1.16, 2.3.1.9
   Acetyl-CoA + Butyryl-CoA ⇌ 3-Oxohexanoyl-CoA + CoA  (cytosol)
   Genes: yca:F0T03_01360 or yca:F0T03_07335 or yca:F0T03_19975

3. 3-Hydroxyacyl-Coa Dehydrogenase (C6:0), EC 1.1.1.211, 1.1.1.35
   NADH + H+ + 3-Oxohexanoyl-CoA ⇌ NAD + (S)-Hydroxyhexanoyl-CoA  (cytosol)
   Genes: yca:F0T03_07340 or yca:F0T03_01365

4. Enoyl-Coa Hydratase (C6:0), EC 4.2.1.-, 4.2.1.17, 4.2.1.74
   (S)-Hydroxyhexanoyl-CoA ⇌ H2O + (2E)-Hexenoyl-CoA  (cytosol)
   Genes: dex:HWD60_13890 or yca:F0T03_07340 or yca:F0T03_01365

5. Trans-Hex-2-Enoyl-Coa Reductase, EC 1.3.1.38, 1.3.1.8
   NADPH + H+ + (2E)-Hexenoyl-CoA ⇌ NADP + Hexanoyl-CoA  (cytosol)
   Genes: luo:HHL09_11985

6. Acetyl-Coa C-Acyltransferase, Putative / 3-Ketoacyl-Coa Thiolase, Putative, EC 2.3.1.16
   Acetyl-CoA + Hexanoyl-CoA ⇌ 3-Oxooctanoyl-CoA + CoA  (cytosol)
   Genes: yca:F0T03_01360 or yca:F0T03_07335

7. 3-Hydroxyacyl-Coa Dehydrogenase (C8:0), EC 1.1.1.211, 1.1.1.35
   NADH + H+ + 3-Oxooctanoyl-CoA ⇌ NAD + (S)-Hydroxyoctanoyl-CoA  (cytosol)
   Genes: yca:F0T03_07340 or yca:F0T03_01365

8. Enoyl-Coa Hydratase (C8:0), EC 4.2.1.17, 4.2.1.74
   (S)-Hydroxyoctanoyl-CoA ⇌ H2O + (2E)-Octenoyl-CoA  (cytosol)
   Genes: dex:HWD60_13890 or yca:F0T03_07340 or yca:F0T03_01365

9. Trans-Oct-2-Enoyl-Coa Reductase, EC 1.3.1.38, 1.3.1.8
   NADPH + H+ + (2E)-Octenoyl-CoA ⇌ NADP + Octanoyl-CoA  (cytosol)
   Genes: luo:HHL09_11985

10. 3-ketoacyl-CoA thiolase, EC 2.3.1.16
   3-Oxodecanoyl-CoA + CoA ⇌ Acetyl-CoA + Octanoyl-CoA  (cytosol)
   Genes: yca:F0T03_01360 or yca:F0T03_07335

11. 3-ketoacyl-CoA thiolase, EC 2.3.1.155, 2.3.1.16
   3-Oxopalmitoyl-CoA + CoA ⇌ Acetyl-CoA + Myristoyl-CoA  (cytosol)
   Genes: yca:F0T03_01360 or yca:F0T03_07335

12. 3-ketoacyl-CoA thiolase, EC 2.3.1.16
   3-Oxotetradecanoyl-CoA + CoA ⇌ Acetyl-CoA + Lauroyl-CoA  (cytosol)
   Genes: yca:F0T03_01360 or yca:F0T03_07335

13. NADPH-dependent trans-2-enoyl-CoA reductase, EC 1.3.1.38, 1.3.1.8
   NADP + Lauroyl-CoA ⇌ NADPH + H+ + (2E)-Dodecenoyl-CoA  (cytosol)
   Genes: luo:HHL09_11985

14. Enoyl-Coa Hydratase (C12:0), EC 4.2.1.17, 4.2.1.74
   (S)-3-Hydroxydodecanoyl-CoA ⇌ H2O + (2E)-Dodecenoyl-CoA  (cytosol)
   Genes: dex:HWD60_13890 or yca:F0T03_07340 or yca:F0T03_01365

15. Trans-Tetradec-2-Enoyl-Coa Reductase, EC 1.3.1.38, 1.3.1.8
   NADPH + H+ + (2E)-Tetradecenoyl-CoA ⇌ NADP + Myristoyl-CoA  (cytosol)
   Genes: luo:HHL09_11985

16. Trans-Dec-2-Enoyl-Coa Reductase, EC 1.3.1.38, 1.3.1.8
   NADPH + H+ + (2E)-Decenoyl-CoA ⇌ NADP + Decanoyl-CoA  (cytosol)
   Genes: luo:HHL09_11985

17. (3S)-3-Hydroxyacyl-CoA hydro-lyase, EC 4.2.1.-, 4.2.1.134, 4.2.1.17
   (S)-3-Hydroxyacyl-CoA ⇌ trans-2-Enoyl-CoA + H2O  (cytosol)
   Genes: dex:HWD60_13890

18. 3-Hydroxyacyl-Coa Dehydrogenase (C12:0), EC 1.1.1.211, 1.1.1.35
   NADH + H+ + 3-Oxododecanoyl-CoA ⇌ NAD + (S)-3-Hydroxydodecanoyl-CoA  (cytosol)
   Genes: yca:F0T03_07340 or yca:F0T03_01365

19. 3-Hydroxyacyl-Coa Dehydrogenase (C14:0), EC 1.1.1.211, 1.1.1.35
   NADH + H+ + 3-Oxotetradecanoyl-CoA ⇌ NAD + (S)-3-Hydroxytetradecanoyl-CoA  (cytosol)
   Genes: yca:F0T03_07340 or yca:F0T03_01365

20. Enoyl-Coa Hydratase (C14:0), EC 4.2.1.17, 4.2.1.74
   (S)-3-Hydroxytetradecanoyl-CoA ⇌ H2O + (2E)-Tetradecenoyl-CoA  (cytosol)
   Genes: dex:HWD60_13890 or yca:F0T03_07340 or yca:F0T03_01365

21. 3-Hydroxyacyl-Coa Dehydrogenase (C16:0), EC 1.1.1.211, 1.1.1.35
   NADH + H+ + 3-Oxopalmitoyl-CoA ⇌ NAD + (S)-3-Hydroxyhexadecanoyl-CoA  (cytosol)
   Genes: yca:F0T03_07340 or yca:F0T03_01365

22. Enoyl-Coa Hydratase (C16:0), EC 4.2.1.17, 4.2.1.74
   (S)-3-Hydroxyhexadecanoyl-CoA ⇌ H2O + (2E)-Hexadecenoyl-CoA  (cytosol)
   Genes: dex:HWD60_13890 or yca:F0T03_07340 or yca:F0T03_01365

23. Hexadecanoyl-Coa:Nadp+ Trans-2-Oxidoreductase;, EC 1.3.1.38, 1.3.1.8
   NADPH + H+ + (2E)-Hexadecenoyl-CoA ⇌ NADP + Palmitoyl-CoA  (cytosol)
   Genes: luo:HHL09_11985

24. (S)-Hydroxydecanoyl-CoA:NAD+ oxidoreductase, EC 1.1.1.211, 1.1.1.35
   NADH + H+ + 3-Oxodecanoyl-CoA ⇌ NAD + (S)-Hydroxydecanoyl-CoA  (cytosol)

25. Enoyl-Coa Hydratase (C10:0), EC 4.2.1.17, 4.2.1.74
   (S)-Hydroxydecanoyl-CoA ⇌ H2O + (2E)-Decenoyl-CoA  (cytosol)
   Genes: dex:HWD60_13890 or yca:F0T03_07340 or yca:F0T03_01365

Genes: yca:F0T03_01360, yca:F0T03_07335, yca:F0T03_19975, dex:HWD60_13890, yca:F0T03_07340, yca:F0T03_01365, luo:HHL09_11985

Subsystem: Fatty acid elongation